# Chromatin organisation > post-translational histone modification > histone lysine methylation > AOD group histone demethylase activities > lysine-specific demethylase (LDL/KDM1)

Organism: Fragaria vesca
Source: MapMan bin assignment (PLAZA 5.0)

Genes assigned to this bin (3):
- FvH4_3g20840
- FvH4_7g18750
- FvH4_2g37680

Identifier: 12.3.3.7.1
Parent bin: Chromatin organisation > post-translational histone modification > histone lysine methylation > AOD group histone demethylase activities
